S-adenosylmethioninamine biosynthesis in Bipolaris oryzae ATCC 44560

Class: Amine and polyamine biosynthesis. Proteins placed by automatic annotation (unreviewed entries).

Other members. Genes: COCMIDRAFT_97319 (W6ZMI7)
